Adenosylcobalamin biosynthesis in Gelidibacter gilvus

Class: Cofactor biosynthesis. Proteins placed by automatic annotation (unreviewed entries).

Sub-pathway: adenosylcobalamin from cob(II)yrinate a,c-diamide
Step 2 of 7: corrinoid adenosyltransferase (EC 2.5.1.17). Genes: ESZ48_08180 (A0A4Q0XHH9)
  2 cob(II)yrinate a,c diamide + reduced [electron-transfer flavoprotein] + 2 ATP = 2 adenosylcob(III)yrinate a,c-diamide + 2 triphosphate + oxidized [electron-transfer flavoprotein] + 3 H(+) [RHEA:11528]
  2 cob(II)alamin + reduced [electron-transfer flavoprotein] + 2 ATP = 2 adenosylcob(III)alamin + 2 triphosphate + oxidized [electron-transfer flavoprotein] + 3 H(+) [RHEA:28671]
